Photosynthesis > calvin cycle > ribulose-1,5-bisphosphat carboxylase/oxygenase (RuBisCo) activity > RuBisCo regulation
Digitaria exilis, MapMan bin assignment (PLAZA 5.0)

Identifier: 1.2.1.3
Parent bin: Photosynthesis > calvin cycle > ribulose-1,5-bisphosphat carboxylase/oxygenase (RuBisCo) activity
Child terms with annotated genes: Photosynthesis > calvin cycle > ribulose-1,5-bisphosphat carboxylase/oxygenase (RuBisCo) activity > RuBisCo regulation > lysine N-methyltransferase (RbcMT) (2); Photosynthesis > calvin cycle > ribulose-1,5-bisphosphat carboxylase/oxygenase (RuBisCo) activity > RuBisCo regulation > ATP-dependent activase (RCA) (5); Photosynthesis > calvin cycle > ribulose-1,5-bisphosphat carboxylase/oxygenase (RuBisCo) activity > RuBisCo regulation > xylulose-1,5-bisphosphate phosphatase (CbbY) (2); Photosynthesis > calvin cycle > ribulose-1,5-bisphosphat carboxylase/oxygenase (RuBisCo) activity > RuBisCo regulation > carboxy-D-arabinitol-1-phosphatase (CA1PP) (2); Photosynthesis > calvin cycle > ribulose-1,5-bisphosphat carboxylase/oxygenase (RuBisCo) activity > RuBisCo regulation > rbcL-mRNA stability factor (MRL1) (2)

Photosynthesis > calvin cycle > ribulose-1,5-bisphosphat carboxylase/oxygenase (RuBisCo) activity > RuBisCo regulation > lysine N-methyltransferase (RbcMT) (2):
- Dexi2A01G0017320
- Dexi2B01G0016290

Photosynthesis > calvin cycle > ribulose-1,5-bisphosphat carboxylase/oxygenase (RuBisCo) activity > RuBisCo regulation > ATP-dependent activase (RCA) (5):
Dexi8B01G0016890, Dexi8B01G0016900, Dexi8A01G0018460, Dexi8A01G0018450, DexiUA01G0004730

Photosynthesis > calvin cycle > ribulose-1,5-bisphosphat carboxylase/oxygenase (RuBisCo) activity > RuBisCo regulation > xylulose-1,5-bisphosphate phosphatase (CbbY) (2):
- Dexi2B01G0014460
- Dexi2A01G0015480

Photosynthesis > calvin cycle > ribulose-1,5-bisphosphat carboxylase/oxygenase (RuBisCo) activity > RuBisCo regulation > carboxy-D-arabinitol-1-phosphatase (CA1PP) (2):
Dexi8A01G0002980, Dexi8B01G0002690

Photosynthesis > calvin cycle > ribulose-1,5-bisphosphat carboxylase/oxygenase (RuBisCo) activity > RuBisCo regulation > rbcL-mRNA stability factor (MRL1) (2):
- Dexi9B01G0024780
- Dexi9A01G0025380
